Glycerophospholipid metabolism in Billgrantia montanilacus

Class: Membrane lipid metabolism. Proteins placed by automatic annotation (unreviewed entries).

Member: glycerol-3-phosphate dehydrogenase [NAD(P)(+)] (EC 1.1.1.94); glycerol-3-phosphate dehydrogenase (NAD(+)) (EC 1.1.1.8). Genes: gpsA (DU505_02365, A0A368U4Y3)
  sn-glycerol 3-phosphate + NAD(+) = dihydroxyacetone phosphate + NADH + H(+) [RHEA:11092]
  sn-glycerol 3-phosphate + NADP(+) = dihydroxyacetone phosphate + NADPH + H(+) [RHEA:11096]
